AGORA2 Clostridium sporogenes PA 3679: genome-scale metabolic model of Clostridium sporogenes PA 3679 (version 2.01)
AGORA2 reconstructs the metabolism of human-associated microbes: drafts from KBase/ModelSEED refined with the DEMETER pipeline (Heinken et al. 2023, PMID 36658342).

The model has 1669 reactions, 1598 metabolites and 1245 genes. Metabolites by compartment: cytosol 1416, extracellular space 182.

Subsystems (reactions, genes):
- Glycerophospholipid metabolism: 200, 57
- Exchange/demand reaction: 200, 137
- Transport, extracellular: 194, 186
- Fatty acid synthesis: 107, 7
- Cell wall biosynthesis: 64, 39
- Nucleotide interconversion: 55, 52
- Xenobiotics metabolism: 46, 28
- Glycolysis/gluconeogenesis: 36, 45
- Vitamin B12 metabolism: 30, 24
- Folate metabolism: 28, 30
- Arginine and proline metabolism: 25, 57
- Methionine and cysteine metabolism: 22, 31
- Pyruvate metabolism: 21, 36
- Pyrimidine synthesis: 21, 18
- Phenylalanine metabolism: 20, 27
- Citric acid cycle: 19, 13
- Glycine, serine, alanine, and threonine metabolism: 19, 30
- Ubiquinone and other terpenoid-quinone biosynthesis: 18, 3
- Purine catabolism: 18, 26
- Peptide metabolism: 18, 9
- Aminosugar metabolism: 17, 28
- Flavonoid, isoflavonoid, and polyphenol metabolism: 17, 13
- Pentose phosphate pathway: 17, 28
- Starch and sucrose metabolism: 16, 15
- Fatty acid oxidation: 16, 13
- NAD metabolism: 16, 17
- Terpenoid backbone biosynthesis: 16, 14
- Pyrimidine catabolism: 16, 26
- Lysine metabolism: 14, 21
- Thiamine metabolism: 14, 30
- Histidine metabolism: 14, 15
- Vitamin B6 metabolism: 13, 17
- Pentose and glucuronate interconversions: 13, 20
- Fructose and mannose metabolism: 13, 24
- CoA synthesis: 12, 13
- Vitamin B2 metabolism: 12, 16
- Valine, leucine, and isoleucine metabolism: 11, 6
- Purine synthesis: 11, 11
- Propanoate metabolism: 10, 19
- Butanoate metabolism: 10, 15
- Tryptophan metabolism: 10, 8
- Miscellaneous: 10, 16
- Beta-alanine metabolism: 9, 13
- Urea cycle: 9, 16
- Alanine and aspartate metabolism: 9, 20
- Reactions with no subsystem: 9, 16
- Glutamate metabolism: 8, 16
- Tyrosine metabolism: 7, 20
- Sulfur metabolism: 7, 17
- Heme synthesis: 7, 4
- Drug metabolism: 6, 5
- Glutathione metabolism: 6, 13
- Galactose metabolism: 6, 9
- Biotin metabolism: 5, 6
- Benzoate degradation: 5, 6
- Cholesterol metabolism: 5, 5
- Glyoxylate and dicarboxylate metabolism: 5, 8
- Stickland reaction: 5, 0
- Nucleotide salvage pathway: 4, 10
- Tetrahydrobiopterin metabolism: 4, 3
- Others: 4, 6
- Inositol phosphate metabolism: 4, 5
- O-glycan degradation: 4, 1
- Vitamin A metabolism: 4, 5
- Selenoamino acid metabolism: 4, 9
- Zeatin biosynthesis: 3, 4
- Fluorobenzoate degradation: 3, 1
- Aminobenzoate degradation: 3, 5
- Plant polysaccharide degradation: 3, 4
- Nucleotide sugar metabolism: 3, 6
- Bile acid metabolism: 3, 24
- Methane metabolism: 3, 2
- Xylene degradation: 3, 2
- Cyanoamino acid metabolism: 2, 8
- Tropane, piperidine and pyridine alkaloid biosynthesis: 2, 2
- N-glycan degradation: 2, 1
- Atrazine degradation: 2, 6
- Polyketide sugar unit biosynthesis: 2, 3
- Vitamin C metabolism: 2, 1
- Squalene and cholesterol synthesis: 2, 3
- Ascorbate and aldarate metabolism: 2, 2
- tRNA Charging: 2, 1
- Bile acid synthesis: 2, 4
- Naphthalene degradation: 2, 4
- Biosynthesis of siderophore group nonribosomal peptides: 2, 3
- Taurine and hypotaurine metabolism: 2, 7
- Histone phosphorylation: 2, 4
- Limonene and pinene degradation: 2, 2
- Isoquinoline alkaloid biosynthesis: 2, 3
- ROS detoxification: 2, 7
- Steroid metabolism: 1, 1
- Indole alkaloid biosynthesis: 1, 1
- Caffeine metabolism: 1, 1
- Toluene degradation: 1, 1
- Nicotine degradation: 1, 1
- Alkaloid synthesis: 1, 2
- Geraniol degradation: 1, 2
- Nitrogen metabolism: 1, 2
- Lipopolysaccharide biosynthesis: 1, 2
- Primary amine metabolism: 1, 2
- Chloroalkane and chloroalkene degradation: 1, 1
- Oxalate metabolism: 1, 1
- Oxidative phosphorylation: 1, 2
- Lipoate metabolism: 1, 3
- Carbon fixation in photosynthetic organisms: 1, 3
- Unassigned: 1, 2